One subsystem of Gut microbiome atlas model msp_0177, a genome-scale metabolic model of unclassified Lachnoclostridium (metagenomic species pangenome msp_0177): 10 reactions.
The model file names no subsystems; reactions are grouped by the subsystem or pathway that their identifiers have in BiGG, VMH, KEGG or MetaCyc, so a group may be only a fragment of its pathway.

1. L-Arogenate hydro-lyase (decarboxylating), EC 4.2.1.51, 4.2.1.91
   H+ + Pretyrosine => H2O + CO2 + L-Phenylalanine  (cytosol)

2. Phosphoenolpyruvate:D-erythrose-4-phosphate, EC 2.5.1.54, 4.1.2.15
   H2O + Phosphoenolpyruvate + D-Erythrose4-phosphate => Phosphate + H+ + DAHP  (cytosol)

3. 2-Dehydro-3-deoxy-D-arabino-heptonate 7-phosphate phosphate-lyase, EC 4.2.3.4, 4.6.1.3
   DAHP => Phosphate + H+ + 5-Dehydroquinate  (cytosol)

4. 3-Dehydroquinate hydro-lyase, EC 4.2.1.10
   5-Dehydroquinate => H2O + 3-Dehydroshikimate  (cytosol)

5. Shikimate:NADP+ 5-oxidoreductase, EC 1.1.1.25, 1.1.1.282
   NADP + Shikimate <=> NADPH + H+ + 3-Dehydroshikimate  (cytosol)

6. ATP:shikimate 3-phosphotransferase, EC 2.7.1.71
   ATP + Shikimate => ADP + 3-phosphoshikimate  (cytosol)

7. Phosphoenolpyruvate:3-phosphoshikimate, EC 2.5.1.19
   Phosphoenolpyruvate + 3-phosphoshikimate <=> Phosphate + H+ + 5-O--1-Carboxyvinyl-3-phosphoshikimate  (cytosol)

8. 5-O-(1-Carboxyvinyl)-3-phosphoshikimate phosphate-lyase, EC 4.2.3.5
   5-O--1-Carboxyvinyl-3-phosphoshikimate => Phosphate + H+ + Chorismate  (cytosol)

9. Chorismate pyruvatemutase, EC 5.4.99.5
   Chorismate => Prephenate  (cytosol)

10. Prephenate hydro-lyase (decarboxylating), EC 4.2.1.51, 4.2.1.91
   H+ + Prephenate => H2O + CO2 + Phenylpyruvate  (cytosol)

Subsystem: Phenylalanine, tyrosine and tryptophan biosynthesis